Glycolate biosynthesis in Duganella fentianensis

Class: Organic acid metabolism. Proteins placed by automatic annotation (unreviewed entries).

Sub-pathway: glycolate from 2-phosphoglycolate
Step 1 of 1: phosphoglycolate phosphatase (EC 3.1.3.18). Genes: GTP23_17060 (A0A845I5A3)
  2-phosphoglycolate + H2O = glycolate + phosphate [RHEA:14369]
